# Protein homeostasis > ubiquitin-proteasome system > 26S proteasome > 20S core particle > alpha-type components > component alpha type-2

Organism: Vaccinium macrocarpon
Source: MapMan bin assignment (PLAZA 5.0)

Genes assigned to this bin (1):
- vmacro16726

Identifier: 19.2.5.1.1.2
Parent bin: Protein homeostasis > ubiquitin-proteasome system > 26S proteasome > 20S core particle > alpha-type components
